# Secondary Metabolites: Threonine Biosynthesis from Aspartate (PW467521)

Organism: [Bacteroides] pectinophilus ATCC 43243
Category: Metabolic
Propagated by homology from PW000976

## Summary
The biosynthesis of threonine starts with L-aspartic acid being phosphorylated by an ATP driven Aspartate kinase resulting in an a release of an ADP and an L-aspartyl-4-phosphate. This compound interacts with a hydrogen ion through an NADPH driven aspartate semialdehyde dehydrogenase resulting in the release of a phosphate, an NADP and a L-aspartate-semialdehyde.The latter compound interacts with a hydrogen ion through a NADPH driven aspartate kinase / homoserine dehydrogenase resulting in the release of an NADP and a L-homoserine. L-homoserine is phosphorylated through an ATP driven homoserine kinase resulting in the release of an ADP, a hydrogen ion and a O-phosphohomoserine. The latter compound then interacts with a water molecule threonine synthase resulting in the release of a phosphate and an L-threonine.

## Reactions among these elements
1. L-Aspartate-semialdehyde + Pyruvic acid <=> 2 Water + L-2,3-Dihydrodipicolinate; catalysed by 4-hydroxy-tetrahydrodipicolinate synthase
2. NADPH + L-Aspartate-semialdehyde + Hydrogen Ion => L-Homoserine + NADP; catalysed by Homoserine dehydrogenase
3. O-Phosphohomoserine + Water => Phosphate + L-Threonine; catalysed by threonine synthase

## Proteins
Aspartokinase; Homoserine dehydrogenase; 4-diphosphocytidyl-2-C-methyl-D-erythritol kinase; Threonine synthase; 4-hydroxy-tetrahydrodipicolinate synthase

## Genes in the diagram
BACPEC_00170, BACPEC_01318, BACPEC_00169, ispE, BACPEC_01014, dapA

## Compounds and other labels in the diagram
Adenosine diphosphate; Adenosine triphosphate; Aspartate; Hydrogen Ion; L-2,3-Dihydrodipicolinate; L-Aspartate-semialdehyde; L-Aspartic acid; L-Aspartyl-4-phosphate; L-Homoserine; L-Threonine; NADP; NADPH; O-Phosphohomoserine; Phosphate; Protein; Pyruvic acid; Water